(R,R)-butane-2,3-diol biosynthesis in Latilactobacillus sakei subsp. sakei 23K

Class: Polyol metabolism. Proteins placed by automatic annotation (unreviewed entries).

Sub-pathway: (R,R)-butane-2,3-diol from pyruvate
Step 2 of 3: acetolactate decarboxylase (EC 4.1.1.5). Genes: aldB (LCA_0981, Q38WZ8)
  (2S)-2-acetolactate + H(+) = (R)-acetoin + CO2 [RHEA:21580]
